D-alanine biosynthesis in Flavobacterium johnsoniae UW101

Class: Amino-acid biosynthesis. Proteins placed by automatic annotation (unreviewed entries).

Sub-pathway: D-alanine from L-alanine
Step 1 of 1: alanine racemase (EC 5.1.1.1). Genes: Fjoh_1318 (A5FKC2)
  L-alanine = D-alanine [RHEA:20249]
